Organism: Secale cereale
Source: MapMan bin assignment (PLAZA 5.0)

Class I (3):
GWHGASIY027134, GWHGASIY032238, GWHGASIY039022

Class II (5):
GWHGASIY002399, GWHGASIY007772, GWHGASIY036785, GWHGASIY038579, GWHGASIY040587

Class III (5):
GWHGASIY002755, GWHGASIY002745, GWHGASIY033004, GWHGASIY034910, GWHGASIY031550

Class IV (2):
GWHGASIY016341, GWHGASIY038951

MapMan bin: Vesicle trafficking > post-Golgi trafficking > coat protein recruiting > ARF-GTPase activation
Identifier: 22.3.2.3
Parent bin: Vesicle trafficking > post-Golgi trafficking > coat protein recruiting
Child terms with annotated genes: Vesicle trafficking > post-Golgi trafficking > coat protein recruiting > ARF-GTPase activation > class I ARF-GAP protein (3); Vesicle trafficking > post-Golgi trafficking > coat protein recruiting > ARF-GTPase activation > class II ARF-GAP protein (5); Vesicle trafficking > post-Golgi trafficking > coat protein recruiting > ARF-GTPase activation > class III ARF-GAP protein (5); Vesicle trafficking > post-Golgi trafficking > coat protein recruiting > ARF-GTPase activation > class IV ARF-GAP protein (2)
